A KEGG organism pathway
Organism: Stutzerimonas kunmingensis (Prokaryotes > Bacteria > other Gammaproteobacteria > Stutzerimonas)
Projected from a reference pathway through KEGG orthologs, so not all of it need apply to this organism.

[Reactions]
- D-Glucarate <=> 5-Dehydro-4-deoxy-D-glucarate. D-Glucarate <=> 5-Dehydro-4-deoxy-D-glucarate + H2O (R02752, EC 4.2.1.40). Catalysed by glucarate dehydratase: LW136_01915, gudD (LW136_01930).
- 5-Dehydro-4-deoxy-D-glucarate <=> 2,5-Dioxopentanoate. 5-Dehydro-4-deoxy-D-glucarate <=> 2,5-Dioxopentanoate + H2O + CO2 (R02279, EC 4.2.1.41). Catalysed by 5-dehydro-4-deoxyglucarate dehydratase: kdgD (LW136_01920).
- D-Glucarate <=> 2-Dehydro-3-deoxy-D-glucarate. D-Glucarate <=> 2-Dehydro-3-deoxy-D-glucarate + H2O (R08056, EC 4.2.1.40). Catalysed by glucarate dehydratase: LW136_01915, gudD.
- D-Galacturonate => D-Galactaro-1,5-lactone. D-Galacturonate + NAD+ <=> D-Galactaro-1,5-lactone + NADH + H+ (R10841, EC 1.1.1.203). Catalysed by uronate dehydrogenase: LW136_01865.
- D-Galactarate <=> 5-Dehydro-4-deoxy-D-glucarate. D-Galactarate <=> 5-Dehydro-4-deoxy-D-glucarate + H2O (R05608, EC 4.2.1.42). Catalysed by galactarate dehydratase: garD (LW136_01935); L-talarate/galactarate dehydratase: LW136_01895.

The pathway described above: Ascorbate and aldarate metabolism - Stutzerimonas kunmingensis
KEGG pathway pkg00053
Class: Metabolism > Carbohydrate metabolism
